Methylglyoxal degradation in Pseudomonas alkylphenolica

Class: Secondary metabolite metabolism. Proteins placed by automatic annotation (unreviewed entries).

Sub-pathway: (R)-lactate from methylglyoxal
Step 1 of 2: lactoylglutathione lyase (EC 4.4.1.5). Genes: gloA (GPJ81_11105, A0A6I6HBW9)
  (R)-S-lactoylglutathione = methylglyoxal + glutathione [RHEA:19069]
Step 2 of 2: hydroxyacylglutathione hydrolase (EC 3.1.2.6). Genes: gloB (GPJ81_17680, A0A6I6H2G9)
  an S-(2-hydroxyacyl)glutathione + H2O = a 2-hydroxy carboxylate + glutathione + H(+) [RHEA:21864]
